Organism: Thermochaetoides thermophila DSM 1495. Proteins placed by automatic annotation (unreviewed entries).

Sub-pathway: 3,4-dihydroxybenzoate from 3-dehydroquinate
Step 1 of 2: 3-dehydroquinate dehydratase (EC 4.2.1.10). Genes: qutE (CTHT_0047990, G0SAW1)
  3-dehydroquinate = 3-dehydroshikimate + H2O [RHEA:21096]

Pathway: 3,4-dihydroxybenzoate biosynthesis (aromatic compound metabolism) in Thermochaetoides thermophila DSM 1495.
